Nucleotides and nucleic acids in Rhodothermus profundi DSM 22212
Subsystem of EMBL GEMs Rhodothermus profundi DSM 22212, a genome-scale metabolic model of Rhodothermus profundi DSM 22212. It holds 5 reactions and 6 genes.
The model file names no subsystems; reactions are grouped by the subsystem or pathway that their identifiers have in BiGG, VMH, KEGG or MetaCyc, so a group may be only a fragment of its pathway.

1. Deoxycytidine kinase (ADADir), EC 2.7.1.145, 2.7.1.213, 2.7.1.74
   ATP + Deoxycytidine -> ADP + DCMP + H+  (cytosol)
   Genes: WP_072714801.1

2. Deoxyinosine kinase (DINSK)
   ATP + Deoxyinosine -> ADP + DIMP  (cytosol)
   Genes: WP_072714120.1

3. Phosphoribosylformylglycinamidine synthase (PRFGS_1), EC 6.3.5.3
   ATP + N2-Formyl-N1-(5-phospho-D-ribosyl)glycinamide + L-Glutamine + H2O -> ADP + 2-(Formamido)-N1-(5-phospho-D-ribosyl)acetamidine + L-Glutamate + 2 H+ + Phosphate  (cytosol)
   Genes: WP_072714108.1 and WP_072715410.1 and WP_072715563.1

4. Phosphoribosylaminoimidazole synthetase (PRAIS_1), EC 6.3.3.1
   ATP + 2-(Formamido)-N1-(5-phospho-D-ribosyl)acetamidine -> ADP + 5-amino-1-(5-phospho-D-ribosyl)imidazole + H+ + Phosphate  (cytosol)
   Genes: WP_072714945.1

5. Uricase (URIC), EC 1.7.3.3
   2 H2O + O2 + Urate -> Allantoin + CO2 + Hydrogen peroxide  (cytosol)

Genes: WP_072714801.1, WP_072714120.1, WP_072714945.1, WP_072714108.1, WP_072715410.1, WP_072715563.1